# Sobic.008G004200 targets

Organism: Sorghum bicolor
Source: PlantRegMap
Method: promoter scan with the factor's binding motif, no further support

Genes with the motif in their promoter (1018):
Sobic.007G120500, Sobic.010G200900, Sobic.002G113200, Sobic.003G026700, Sobic.001G191000, Sobic.007G131600, Sobic.003G151000, Sobic.004G038500, Sobic.002G173000, Sobic.006G223800, Sobic.009G162800, Sobic.002G191500, Sobic.001G016400, Sobic.008G038700, Sobic.005G087500, Sobic.004G108300, Sobic.001G077100, Sobic.002G141000, Sobic.004G264800, Sobic.010G204400, Sobic.006G199100, Sobic.009G059866, Sobic.002G217300, Sobic.001G261476, Sobic.007G172400,
Sobic.004G212200, Sobic.004G108001, Sobic.002G422400, Sobic.009G184400, Sobic.001G044200, Sobic.005G185000, Sobic.003G421600, Sobic.004G352800, Sobic.009G060000, Sobic.007G039700, Sobic.004G217000, Sobic.010G130800, Sobic.002G139300, Sobic.003G425300, Sobic.002G229250, Sobic.005G130200, Sobic.009G091300, Sobic.003G027350, Sobic.007G115900, Sobic.009G101700, Sobic.001G267950, Sobic.002G065300, Sobic.006G257100, Sobic.001G191100, Sobic.005G001500,
Sobic.002G295700, Sobic.001G286400, Sobic.004G157800, Sobic.003G010800, Sobic.007G013800, Sobic.010G267450, Sobic.009G056200, Sobic.001G198100, Sobic.008G094650, Sobic.002G036500, Sobic.001G243100, Sobic.010G009800, Sobic.003G091001, Sobic.009G068900, Sobic.004G118200, Sobic.005G099000, Sobic.003G156500, Sobic.005G102300, Sobic.005G123400, Sobic.004G180800, Sobic.004G209400, Sobic.009G197500, Sobic.008G078400, Sobic.007G016700, Sobic.007G223400,
Sobic.010G219400, Sobic.001G424600, Sobic.004G344600, Sobic.010G074600, Sobic.002G375300, Sobic.002G259400, Sobic.005G228900, Sobic.001G312300, Sobic.009G017400, Sobic.008G174900, Sobic.003G312000, Sobic.004G194600, Sobic.005G067966, Sobic.010G073800, Sobic.003G094800, Sobic.004G039000, Sobic.004G040350, Sobic.007G113800, Sobic.010G014500, Sobic.001G454600, Sobic.003G407300, Sobic.003G341900, Sobic.006G020200, Sobic.006G027000, Sobic.001G311500,
Sobic.002G370900, Sobic.004G199600, Sobic.008G030501, Sobic.001G310166, Sobic.006G050201, Sobic.010G071400, Sobic.009G220400, Sobic.003G296900, Sobic.002G343000, Sobic.004G270400, Sobic.003G305400, Sobic.001G067400, Sobic.001G199566, Sobic.005G013050, Sobic.007G002600, Sobic.010G146400, Sobic.001G211900, Sobic.002G330400, Sobic.003G441900, Sobic.004G040000, Sobic.003G214850, Sobic.001G144150, Sobic.003G272600, Sobic.009G036700, Sobic.007G123800,
Sobic.001G196950, Sobic.009G114600, Sobic.005G099500, Sobic.001G196100, Sobic.003G352900, Sobic.010G207900, Sobic.002G061200, Sobic.006G273150, Sobic.008G048933, Sobic.009G084800, Sobic.003G353400, Sobic.007G144400, Sobic.001G375400, Sobic.002G390800, Sobic.002G429300, Sobic.001G154450, Sobic.009G233900, Sobic.010G071650, Sobic.010G273400, Sobic.003G439400, Sobic.003G129900, Sobic.002G344100, Sobic.001G247600, Sobic.003G247500, Sobic.003G100000,
Sobic.003G128700, Sobic.007G036400, Sobic.001G148900, Sobic.003G422600, Sobic.009G251700, Sobic.009G256500, Sobic.001G316500, Sobic.005G110700, Sobic.010G059200, Sobic.003G381900, Sobic.008G048300, Sobic.001G115300, Sobic.008G170700, Sobic.004G096900, Sobic.007G126000, Sobic.003G354400, Sobic.007G070300, Sobic.008G120200, Sobic.007G086100, Sobic.008G124200, Sobic.010G045600, Sobic.001G521750, Sobic.002G228200, Sobic.006G019801, Sobic.002G091000,
Sobic.009G204200, Sobic.003G287200, Sobic.005G161200, Sobic.001G232500, Sobic.004G059300, Sobic.004G218700, Sobic.008G028100, Sobic.001G440700, Sobic.010G065900, Sobic.001G041700, Sobic.K042000, Sobic.002G377300, Sobic.003G186000, Sobic.001G185100, Sobic.003G155100, Sobic.009G192200, Sobic.005G026200, Sobic.008G152200, Sobic.003G308200, Sobic.005G078700, Sobic.004G089400, Sobic.010G121000, Sobic.003G170900, Sobic.010G188900, Sobic.006G062800,
Sobic.008G042200, Sobic.008G070350, Sobic.005G154000, Sobic.001G226900, Sobic.004G195600, Sobic.003G267900, Sobic.010G124200, Sobic.002G397300, Sobic.010G121100, Sobic.003G057900, Sobic.002G212900, Sobic.002G218400, Sobic.002G119600, Sobic.009G108600, Sobic.002G077100, Sobic.004G259432, Sobic.008G001600, Sobic.008G106900, Sobic.005G110487, Sobic.004G128100, Sobic.007G159300, Sobic.003G089000, Sobic.009G128000, Sobic.001G279900, Sobic.007G182700,
Sobic.006G263100, Sobic.006G155100, Sobic.006G081100, Sobic.003G259300, Sobic.006G270600, Sobic.004G101400, Sobic.004G189000, Sobic.009G205700, Sobic.003G112900, Sobic.007G023200, Sobic.001G420300, Sobic.010G176300, Sobic.002G216500, Sobic.008G077700, Sobic.010G061100, Sobic.001G134300, Sobic.009G093400, Sobic.004G340566, Sobic.010G041600, Sobic.006G028000, Sobic.003G009200, Sobic.004G276166, Sobic.001G359300, Sobic.002G265200, Sobic.004G354301,
Sobic.002G219200, Sobic.007G215900, Sobic.001G268300, Sobic.007G123700, Sobic.009G142900, Sobic.002G306400, Sobic.009G166000, Sobic.009G152400, Sobic.001G175300, Sobic.006G010400, Sobic.003G260700, Sobic.001G023300, Sobic.002G189800, Sobic.004G015500, Sobic.K005600, Sobic.006G095900, Sobic.003G318700, Sobic.001G292800, Sobic.006G218950, Sobic.010G077900, Sobic.004G281750, Sobic.001G452800, Sobic.007G125400, Sobic.005G141801, Sobic.006G033900,
Sobic.010G223300, Sobic.003G164500, Sobic.010G009100, Sobic.002G431000, Sobic.001G275100, Sobic.003G193500, Sobic.003G321200, Sobic.010G097200, Sobic.001G448000, Sobic.001G077400, Sobic.001G042700, Sobic.009G217100, Sobic.009G192600, Sobic.002G267600, Sobic.004G039900, Sobic.002G119800, Sobic.005G160200, Sobic.004G285900, Sobic.009G041301, Sobic.004G296500, Sobic.006G202600, Sobic.001G406300, Sobic.003G070900, Sobic.001G053000, Sobic.003G037200,
Sobic.006G077900, Sobic.004G051000, Sobic.003G163301, Sobic.005G186600, Sobic.002G425800, Sobic.008G123900, Sobic.004G088450, Sobic.009G017732, Sobic.007G145600, Sobic.001G312350, Sobic.004G305300, Sobic.009G093301, Sobic.K044420, Sobic.003G001751, Sobic.005G122800, Sobic.010G126100, Sobic.004G316400, Sobic.008G032600, Sobic.007G090466, Sobic.001G002500, Sobic.006G161800, Sobic.003G034100, Sobic.003G257050, Sobic.003G426700, Sobic.004G184800,
Sobic.002G004200, Sobic.001G501400, Sobic.003G438000, Sobic.007G066932, Sobic.005G159600, Sobic.010G202000, Sobic.002G098701, Sobic.010G103600, Sobic.007G021500, Sobic.005G130800, Sobic.002G180600, Sobic.010G023066, Sobic.003G374300, Sobic.005G134000, Sobic.010G197300, Sobic.004G114600, Sobic.009G127400, Sobic.009G230200, Sobic.003G152500, Sobic.008G147101, Sobic.001G531300, Sobic.010G202800, Sobic.003G051000, Sobic.003G022400, Sobic.002G352401,
Sobic.004G147400, Sobic.002G308800, Sobic.007G144200, Sobic.005G145700, Sobic.002G321200, Sobic.001G028600, Sobic.002G392600, Sobic.004G001900, Sobic.008G121240, Sobic.005G158400, Sobic.009G177200, Sobic.007G039800, Sobic.010G049800, Sobic.007G047050, Sobic.005G175000, Sobic.006G280500, Sobic.002G407200, Sobic.001G073000, Sobic.007G075600, Sobic.003G331100, Sobic.002G427100, Sobic.007G221866, Sobic.005G134900, Sobic.008G011600, Sobic.002G429100,
Sobic.006G272450, Sobic.006G265200, Sobic.005G160300, Sobic.003G223800, Sobic.001G292200, Sobic.003G148200, Sobic.004G201100, Sobic.010G064800, Sobic.010G049200, Sobic.005G126401, Sobic.010G179750, Sobic.009G159000, Sobic.003G166001, Sobic.001G181900, Sobic.001G081000, Sobic.001G154600, Sobic.001G466900, Sobic.001G493800, Sobic.005G080025, Sobic.004G047400, Sobic.003G262600, Sobic.006G158100, Sobic.005G170200, Sobic.007G044400, Sobic.001G107001,
Sobic.007G090403, Sobic.008G051600, Sobic.008G154600, Sobic.008G031000, Sobic.001G220800, Sobic.008G041600, Sobic.001G128200, Sobic.002G396500, Sobic.001G541800, Sobic.006G171300, Sobic.004G215000, Sobic.001G123600, Sobic.009G073600, Sobic.008G105500, Sobic.007G027800, Sobic.001G461600, Sobic.002G382400, Sobic.008G010700, Sobic.003G132500, Sobic.004G277600, Sobic.002G383050, Sobic.009G063500, Sobic.006G005400, Sobic.004G108100, Sobic.006G275401,
Sobic.002G402100, Sobic.003G138400, Sobic.001G474200, Sobic.005G167500, Sobic.007G097300, Sobic.009G152100, Sobic.003G414800, Sobic.008G055366, Sobic.009G216800, Sobic.009G157000, Sobic.010G145300, Sobic.004G249950, Sobic.006G151100, Sobic.003G001600, Sobic.005G065300, Sobic.010G172300, Sobic.001G083100, Sobic.008G131900, Sobic.003G242800, Sobic.009G203600, Sobic.003G029300, Sobic.001G177700, Sobic.008G024300, Sobic.005G114400, Sobic.005G126100,
Sobic.003G169900, Sobic.001G172200, Sobic.005G189500, Sobic.002G000300, Sobic.003G059200, Sobic.009G168400, Sobic.005G141100, Sobic.002G042800, Sobic.010G122300, Sobic.008G118800, Sobic.007G052600, Sobic.005G048700, Sobic.003G249300, Sobic.008G026500, Sobic.006G006200, Sobic.003G401500, Sobic.004G273000, Sobic.005G070700, Sobic.003G072200, Sobic.005G052500, Sobic.007G188500, Sobic.007G186200, Sobic.003G368100, Sobic.010G113200, Sobic.010G093800,
Sobic.007G127000, Sobic.002G376500, Sobic.006G014000, Sobic.001G541300, Sobic.010G000401, Sobic.002G277432, Sobic.005G081700, Sobic.005G149300, Sobic.003G131800, Sobic.007G046950, Sobic.008G135200, Sobic.008G125200, Sobic.001G360700, Sobic.007G053600, Sobic.003G214300, Sobic.007G090445, Sobic.002G241600, Sobic.007G053000, Sobic.001G018300, Sobic.008G073600, Sobic.007G110333, Sobic.001G228200, Sobic.002G413400, Sobic.001G485300, Sobic.005G142600,
Sobic.005G190000, Sobic.006G048000, Sobic.004G058100, Sobic.001G475200, Sobic.003G166875, Sobic.004G119300, Sobic.005G028800, Sobic.004G302500, Sobic.005G110160, Sobic.007G044800, Sobic.002G035700, Sobic.002G037900, Sobic.010G250300, Sobic.002G235300, Sobic.009G171500, Sobic.009G008100, Sobic.003G099500, Sobic.006G174050, Sobic.002G191450, Sobic.001G180900, Sobic.004G057500, Sobic.009G111901, Sobic.006G006600, Sobic.002G307400, Sobic.007G020900,
Sobic.002G375600, Sobic.006G069100, Sobic.006G119800, Sobic.004G170100, Sobic.010G101800, Sobic.002G053000, Sobic.002G028700, Sobic.008G045232, Sobic.001G540800, Sobic.009G026700, Sobic.009G189300, Sobic.002G345850, Sobic.002G015800, Sobic.010G008433, Sobic.005G071500, Sobic.010G177600, Sobic.008G116000, Sobic.010G102366, Sobic.003G129400, Sobic.004G060766, Sobic.001G095366, Sobic.005G209300, Sobic.009G113300, Sobic.001G079600, Sobic.001G075600,
Sobic.001G189500, Sobic.002G306700, Sobic.004G359800, Sobic.003G088500, Sobic.001G371200, Sobic.005G070901, Sobic.006G009100, Sobic.002G252600, Sobic.004G068750, Sobic.010G137000, Sobic.001G307300, Sobic.009G243800, Sobic.004G039500, Sobic.006G080500, Sobic.009G071600, Sobic.004G076400, Sobic.003G409200, Sobic.001G269800, Sobic.001G318300, Sobic.001G071700, Sobic.005G216000, Sobic.003G158201, Sobic.009G018700, Sobic.001G158400, Sobic.004G324700,
Sobic.002G365300, Sobic.009G005000, Sobic.002G327600, Sobic.003G214600, Sobic.006G277600, Sobic.002G296200, Sobic.010G215400, Sobic.004G085900, Sobic.001G447300, Sobic.003G425600, Sobic.006G088000, Sobic.007G029600, Sobic.007G113600, Sobic.007G116766, Sobic.001G425150, Sobic.006G246400, Sobic.006G073300, Sobic.009G116200, Sobic.004G194500, Sobic.005G181100, Sobic.001G334900, Sobic.003G127900, Sobic.003G277550, Sobic.001G187700, Sobic.004G125500,
Sobic.002G090100, Sobic.006G204600, Sobic.004G272900, Sobic.009G145000, Sobic.005G181500, Sobic.001G016800, Sobic.004G079700, Sobic.003G237100, Sobic.001G312600, Sobic.006G024600, Sobic.001G223900, Sobic.001G080000, Sobic.001G407700, Sobic.004G034500, Sobic.008G164800, Sobic.003G128200, Sobic.004G119200, Sobic.008G138500, Sobic.004G140000, Sobic.009G260600, Sobic.002G020950, Sobic.007G099400, Sobic.006G244500, Sobic.002G291850, Sobic.001G133000,
Sobic.009G108300, Sobic.004G301250, Sobic.009G040900, Sobic.008G123350, Sobic.001G195932, Sobic.001G369000, Sobic.010G159800, Sobic.008G031800, Sobic.009G131200, Sobic.005G180500, Sobic.004G092100, Sobic.002G398800, Sobic.001G433800, Sobic.005G208801, Sobic.009G087480, Sobic.009G231900, Sobic.002G020400, Sobic.007G179900, Sobic.002G430900, Sobic.010G132700, Sobic.007G149500, Sobic.003G016400, Sobic.003G361300, Sobic.006G109400, Sobic.003G114100,
Sobic.006G089400, Sobic.006G202900, Sobic.008G165500, Sobic.001G180000, Sobic.001G082900, Sobic.003G383900, Sobic.003G335601, Sobic.006G038300, Sobic.002G199100, Sobic.008G110800, Sobic.002G079801, Sobic.007G073300, Sobic.002G101550, Sobic.004G062400, Sobic.004G263600, Sobic.010G075000, Sobic.001G166000, Sobic.003G207800, Sobic.009G206700, Sobic.010G000100, Sobic.002G198600, Sobic.006G136500, Sobic.004G058200, Sobic.009G249500, Sobic.010G151450,
Sobic.004G219100, Sobic.004G305600, Sobic.001G129000, Sobic.006G044100, Sobic.003G151500, Sobic.003G258500, Sobic.004G197200, Sobic.008G061601, Sobic.003G217900, Sobic.009G008900, Sobic.009G140300, Sobic.005G085700, Sobic.009G242032, Sobic.002G275700, Sobic.009G117200, Sobic.007G027200, Sobic.008G136601, Sobic.003G289200, Sobic.007G160050, Sobic.010G202900, Sobic.008G011100, Sobic.001G511400, Sobic.007G117100, Sobic.003G294550, Sobic.008G122600,
Sobic.004G125600, Sobic.003G257800, Sobic.003G194300, Sobic.001G442800, Sobic.004G068400, Sobic.002G402500, Sobic.003G322000, Sobic.002G199000, Sobic.001G207500, Sobic.001G141000, Sobic.010G220900, Sobic.001G159600, Sobic.002G219900, Sobic.007G046100, Sobic.002G278900, Sobic.004G107100, Sobic.004G211301, Sobic.007G101500, Sobic.002G002100, Sobic.003G377500, Sobic.007G080900, Sobic.007G069200, Sobic.002G156800, Sobic.009G065600, Sobic.002G415500,
Sobic.008G174300, Sobic.009G242250, Sobic.001G435201, Sobic.006G076800, Sobic.010G209800, Sobic.005G179400, Sobic.009G184600, Sobic.004G246800, Sobic.008G161100, Sobic.004G135700, Sobic.001G366100, Sobic.002G319700, Sobic.004G174600, Sobic.009G012900, Sobic.010G082700, Sobic.002G082100, Sobic.009G074250, Sobic.002G131700, Sobic.009G041600, Sobic.006G155900, Sobic.002G323400, Sobic.004G056900, Sobic.002G019300, Sobic.002G072200, Sobic.007G106300,
Sobic.005G045500, Sobic.007G187000, Sobic.001G090100, Sobic.008G129100, Sobic.008G028000, Sobic.008G052800, Sobic.004G117200, Sobic.003G180300, Sobic.004G194200, Sobic.006G085200, Sobic.006G174100, Sobic.007G172600, Sobic.004G033400, Sobic.002G154800, Sobic.002G287100, Sobic.001G298200, Sobic.005G024700, Sobic.001G250300, Sobic.008G159300, Sobic.007G034100, Sobic.007G114301, Sobic.010G080200, Sobic.004G093900, Sobic.008G133900, Sobic.003G118600,
Sobic.003G263100, Sobic.006G229100, Sobic.004G260100, Sobic.006G262200, Sobic.002G141300, Sobic.002G105900, Sobic.002G313100, Sobic.007G039870, Sobic.008G138850, Sobic.010G162800, Sobic.002G043700, Sobic.003G326500, Sobic.010G196400, Sobic.009G048800, Sobic.002G152900, Sobic.001G173400, Sobic.002G021132, Sobic.005G046001, Sobic.004G306800, Sobic.005G229800, Sobic.001G440100, Sobic.009G067200, Sobic.006G182900, Sobic.006G232800, Sobic.001G366800,
Sobic.009G007500, Sobic.002G168150, Sobic.001G441400, Sobic.001G064900, Sobic.003G018700, Sobic.004G141600, Sobic.K015700, Sobic.008G076600, Sobic.001G237700, Sobic.007G168500, Sobic.004G352750, Sobic.004G306300, Sobic.002G066600, Sobic.005G164500, Sobic.001G014900, Sobic.007G079400, Sobic.009G115400, Sobic.001G089600, Sobic.009G137300, Sobic.010G084400, Sobic.002G168300, Sobic.004G072800, Sobic.010G037200, Sobic.009G007100, Sobic.010G241400,
Sobic.002G204900, Sobic.010G000900, Sobic.009G107300, Sobic.008G081300, Sobic.002G278600, Sobic.001G191900, Sobic.010G132900, Sobic.003G285800, Sobic.003G276100, Sobic.007G156200, Sobic.008G168100, Sobic.006G097200, Sobic.003G239600, Sobic.003G207700, Sobic.007G090457, Sobic.009G138700, Sobic.010G070400, Sobic.010G105900, Sobic.010G096200, Sobic.003G416800, Sobic.008G088400, Sobic.008G162300, Sobic.008G088848, Sobic.001G219900, Sobic.004G056100,
Sobic.006G241350, Sobic.004G076732, Sobic.002G380750, Sobic.006G144201, Sobic.003G175866, Sobic.006G279800, Sobic.008G171600, Sobic.002G298700, Sobic.001G363900, Sobic.001G242600, Sobic.010G165200, Sobic.010G075500, Sobic.010G056300, Sobic.006G113000, Sobic.002G277900, Sobic.005G107200, Sobic.006G244900, Sobic.010G089500, Sobic.001G477650, Sobic.009G221000, Sobic.002G127100, Sobic.006G062300, Sobic.005G183900, Sobic.001G076850, Sobic.004G143201,
Sobic.008G011550, Sobic.010G160900, Sobic.002G028400, Sobic.007G067700, Sobic.010G172500, Sobic.001G257600, Sobic.004G190300, Sobic.005G022200, Sobic.010G111400, Sobic.008G181400, Sobic.009G205500, Sobic.002G406300, Sobic.004G185800, Sobic.002G132201, Sobic.006G118700, Sobic.006G009600, Sobic.002G427700, Sobic.009G216200, Sobic.009G259700, Sobic.001G500500, Sobic.009G225900, Sobic.004G255000, Sobic.005G013400, Sobic.010G224501, Sobic.006G248350,
Sobic.001G529000, Sobic.005G157200, Sobic.008G072050, Sobic.003G375100, Sobic.001G253501, Sobic.003G268500, Sobic.004G343800, Sobic.007G105100, Sobic.002G379750, Sobic.010G041500, Sobic.002G078800, Sobic.008G007600, Sobic.001G300301, Sobic.004G039800, Sobic.001G308500, Sobic.004G322100, Sobic.005G060766, Sobic.001G159500, Sobic.010G107250, Sobic.008G036800, Sobic.001G354600, Sobic.003G314300, Sobic.009G171750, Sobic.006G058800, Sobic.002G318700,
Sobic.001G311400, Sobic.002G187100, Sobic.006G199500, Sobic.004G319300, Sobic.001G009100, Sobic.008G186000, Sobic.003G263450, Sobic.001G397550, Sobic.007G211000, Sobic.002G224800, Sobic.010G222400, Sobic.004G320700, Sobic.002G069900, Sobic.003G325300, Sobic.001G311100, Sobic.009G174100, Sobic.003G369100, Sobic.005G143500, Sobic.004G164800, Sobic.002G403833, Sobic.003G386200, Sobic.005G071300, Sobic.008G040700, Sobic.005G129732, Sobic.003G437200,
Sobic.003G237300, Sobic.010G208750, Sobic.007G021400, Sobic.003G188900, Sobic.005G074600, Sobic.002G270600, Sobic.004G079100, Sobic.003G220700, Sobic.006G235650, Sobic.010G002850, Sobic.010G127100, Sobic.006G047500, Sobic.010G186000, Sobic.001G052800, Sobic.007G130701, Sobic.001G062132, Sobic.009G252600, Sobic.001G390500, Sobic.004G012250, Sobic.005G154700, Sobic.009G243600, Sobic.005G037900, Sobic.002G173700, Sobic.003G438100, Sobic.003G428800,
Sobic.001G327100, Sobic.001G287000, Sobic.001G330700, Sobic.007G078100, Sobic.003G252000, Sobic.009G245600, Sobic.001G070200, Sobic.003G201900, Sobic.002G250000, Sobic.008G156500, Sobic.001G518000, Sobic.005G035950, Sobic.001G170600, Sobic.003G095200, Sobic.002G304600, Sobic.007G039884, Sobic.001G409600, Sobic.001G124200, Sobic.003G025600, Sobic.004G052100, Sobic.005G202000, Sobic.009G033900, Sobic.004G165800, Sobic.001G458800, Sobic.001G227900,
Sobic.010G164350, Sobic.003G042600, Sobic.004G174100, Sobic.008G067100, Sobic.010G211700, Sobic.001G543300, Sobic.005G100800, Sobic.003G290100, Sobic.007G165100, Sobic.005G017000, Sobic.007G089400, Sobic.010G225001, Sobic.008G060900, Sobic.006G184000, Sobic.009G237000, Sobic.007G142100, Sobic.003G088700, Sobic.005G113533
